Glycogen degradation in Pantoea coffeiphila

Class: Glycan degradation. Proteins placed by automatic annotation (unreviewed entries).

Other members. Genes: glgX (CQW29_07920, A0A2S9IE47)
